Pectin degradation in Cercospora zeae-maydis SCOH1-5

Class: Glycan metabolism. Proteins placed by automatic annotation (unreviewed entries).

Sub-pathway: 2-dehydro-3-deoxy-D-gluconate from pectin
Step 1 of 5: pectinesterase (EC 3.1.1.11). Genes: CERZMDRAFT_87436 (A0A6A6F8A0)
  [(1->4)-alpha-D-galacturonosyl methyl ester](n) + n H2O = [(1->4)-alpha-D-galacturonosyl](n) + n methanol + n H(+) [RHEA:22380]
